Biosynthesis of vancomycin group antibiotics - Nocardioides panacis
KEGG pathway nps01055
Organism: Nocardioides panacis (Prokaryotes > Bacteria > Actinomycetota > Nocardioides)
Projected from a reference pathway through KEGG orthologs, so not all of it need apply to this organism.
Class: Metabolism > Metabolism of terpenoids and polyketides

[Reactions]
  dTDP-glucose => dTDP-4-oxo-6-deoxy-D-glucose. dTDP-glucose <=> dTDP-4-oxo-6-deoxy-D-glucose + H2O (R06513, EC 4.2.1.46). Catalysed by dTDP-glucose 4,6-dehydratase: rfbB (KRR39_22650).
  (S)-4-Hydroxymandelate => 4-Hydroxyphenylglyoxylate. (S)-4-Hydroxymandelate + Oxygen <=> 4-Hydroxyphenylglyoxylate + Hydrogen peroxide (R06633, EC 1.1.3.46). Catalysed by 4-hydroxymandelate oxidase: KRR39_10975.
